tRNA modification in Porifericola rhodea NBRC 107748

Genome GCF_030506305.1 (Bacteroidota); 33 of 67 orthologous groups present.

- DusA, tRNA-dihydrouridine synthase (COG0042; EC 1.3.1.91): PZB74_RS05475 (WP_302241353.1, 336 aa)
- MiaA, tRNA A37 N6-isopentenylltransferase MiaA (COG0324; EC 2.5.1.75): PZB74_RS20300 (WP_302239051.1, 314 aa)
- MiaB, tRNA A37 methylthiotransferase MiaB (COG0621; EC 2.8.4.3): PZB74_RS07945 (WP_302241976.1, 439 aa), PZB74_RS17560 (WP_302238468.1, 443 aa), PZB74_RS19455 (WP_302238831.1, 485 aa)
- MiaE, tRNA isopentenyl-2-thiomethyl-A37 hydroxylase MiaE (COG4445): PZB74_RS09450 (WP_302242348.1, 195 aa), PZB74_RS10160 (WP_302242491.1, 200 aa)
- TsaB, tRNA A37 threonylcarbamoyladenosine modification protein TsaB (COG1214): PZB74_RS00170 (WP_302239781.1, 227 aa)
- TsaC, tRNA A37 threonylcarbamoyladenosine synthetase subunit TsaC/SUA5/YrdC (COG0009; EC 2.7.7.87): PZB74_RS10390 (WP_302242540.1, 324 aa), PZB74_RS11205 (WP_302242719.1, 210 aa)
- TsaD, tRNA A37 threonylcarbamoyltransferase TsaD (COG0533; EC 2.3.1.234): PZB74_RS15895 (WP_302237826.1, 347 aa)
- TsaE, tRNA A37 threonylcarbamoyladenosine biosynthesis protein TsaE (COG0802): PZB74_RS05435 (WP_302241345.1, 145 aa)
- TrmB, tRNA G46 N7-methylase TrmB (COG0220; EC 2.1.1.33): PZB74_RS21535 (WP_302242850.1, 219 aa)
- TrmD, tRNA G37 N-methylase TrmD (COG0336; EC 2.1.1.228): PZB74_RS07370 (WP_302241818.1, 225 aa)
- MnmA, tRNA U34 2-thiouridine synthase MnmA/TrmU, contains the PP-loop ATPase domain (COG0482; EC 2.8.1.13): PZB74_RS03515 (WP_302240820.1, 399 aa)
- MnmC, tRNA U34 5-methylaminomethyl-2-thiouridine-forming methyltransferase MnmC (COG4121; EC 2.1.1.61): PZB74_RS18910 (WP_302238723.1, 231 aa)
- MnmE, tRNA U34 5-carboxymethylaminomethyl modifying GTPase MnmE/TrmE (COG0486): PZB74_RS12275 (WP_302236370.1, 457 aa)
- MnmG, tRNA U34 5-carboxymethylaminomethyl modifying enzyme MnmG/GidA (COG0445): PZB74_RS07175 (WP_302241766.1, 620 aa)
- PcnB, tRNA nucleotidyltransferase/poly(A) polymerase (COG0617; EC 2.7.7.72): PZB74_RS16735 (WP_302238186.1, 479 aa)
- QueA, S-adenosylmethionine:tRNA-ribosyltransferase-isomerase (queuine synthetase) (COG0809; EC 2.4.99.17): PZB74_RS01695 (WP_302240242.1, 348 aa), PZB74_RS14335 (WP_302237165.1, 410 aa)
- QueD, 6-pyruvoyl-tetrahydropterin synthase (COG0720; EC 4.1.2.50): PZB74_RS00895 (WP_302240008.1, 126 aa), PZB74_RS17295 (WP_302238410.1, 159 aa), PZB74_RS18285 (WP_302238607.1, 135 aa)
- QueE, 7-carboxy-7-deazaguanine synthase NrdG/QueE (COG0602; EC:4.3.99.3): PZB74_RS15080 (WP_302237478.1, 209 aa)
- QueG, Epoxyqueuosine reductase QueG (queuosine biosynthesis) (COG1600; EC 1.17.99.6): PZB74_RS05610 (WP_302241381.1, 315 aa)
- SelU, tRNA 2-selenouridine synthase SelU, contains rhodanese domain (COG2603; EC 2.5.1.-): PZB74_RS09260 (WP_302242307.1, 350 aa)
- SpoU, tRNA G18 (ribose-2'-O)-methylase SpoU (COG0566; EC 2.1.1.34): PZB74_RS07810 (WP_302241946.1, 176 aa), PZB74_RS10320 (WP_302242524.1, 252 aa), PZB74_RS18550 (WP_302238659.1, 246 aa)
- TadA, tRNA(Arg) A34 adenosine deaminase TadA (COG0590; EC 3.5.4.33): PZB74_RS05795 (WP_302241418.1, 150 aa), PZB74_RS12265 (WP_302236365.1, 151 aa)
- RluF, tRNA(Tyr)-35 pseudouridylate synthase RluF (COG1187): PZB74_RS05705 (WP_302241400.1, 192 aa), PZB74_RS08830 (WP_302242216.1, 260 aa)
- Tgt, Queuine/archaeosine tRNA-ribosyltransferase (COG0343; EC 2.4.2.29): PZB74_RS15950 (WP_302237876.1, 376 aa)
- TilS, tRNA(Ile)-lysidine synthase TilS/MesJ or tRNA-C32 2-thiocytidine synthase TtcA (COG0037; EC 6.3.4.19;EC 2.8.1.-): PZB74_RS01195 (WP_302240100.1, 449 aa)
- TrmA, tRNA/tmRNA/rRNA uracil-C5-methylase, TrmA/RlmC/RlmD family (COG2265; EC 2.1.1.35;EC 2.1.1.189;EC 2.1.1.190): PZB74_RS00145 (WP_302239773.1, 472 aa)
- CmoB, tRNA-U34 carboxymethyltransferase CmoB (COG0500; EC 2.5.1.-): PZB74_RS09325 (WP_302242322.1, 224 aa), PZB74_RS16420 (WP_302238063.1, 199 aa)
- CmoM, tRNA-U34 5-carboxymethoxyuridine methylase CmoM (COG2227; EC:2.1.1.-): PZB74_RS02995 (WP_302240654.1, 221 aa), PZB74_RS03225 (WP_302240730.1, 335 aa), PZB74_RS04570 (WP_302241154.1, 173 aa), PZB74_RS10680 (WP_302242598.1, 465 aa), PZB74_RS13765 (WP_302236952.1, 247 aa), PZB74_RS15340 (WP_302237613.1, 209 aa), PZB74_RS15355 (WP_302237618.1, 209 aa), PZB74_RS16000 (WP_302237895.1, 196 aa), PZB74_RS18610 (WP_302238671.1, 236 aa), PZB74_RS21180 (WP_302239301.1, 376 aa)
- TapT, tRNA-U47 aminocarboxypropyltransferase TapT (COG1187; EC:2.5.1.25): PZB74_RS05705 (WP_302241400.1, 192 aa), PZB74_RS08830 (WP_302242216.1, 260 aa)
- TrmR, tRNA 5-hydroxyU34 O-methylase TrmR/YrrM (COG4122; EC 2.1.1.-): PZB74_RS06150 (WP_302241489.1, 212 aa), PZB74_RS16005 (WP_302237897.1, 261 aa), PZB74_RS19410 (WP_302238822.1, 192 aa)
- Trm14, tRNA-G6 N2-methylase Trm14 (COG0116; EC 2.1.1.256): PZB74_RS03980 (WP_302240974.1, 393 aa)
- TruA, tRNA-U38,U39,U40 pseudouridine synthase TruA (COG0101; EC 5.4.99.12): PZB74_RS02775 (WP_302240590.1, 258 aa)
- TruB, tRNA-U55 pseudouridine synthase TruB (COG0130; EC 5.4.99.25): PZB74_RS12950 (WP_302236644.1, 237 aa)
Not found in this genome: TcdA (COG1179), Bud32 (COG3642), Pcc1 (COG2892), Trm11 (COG1041), QueC (COG0603), QueFC (COG0780), CCA1 (COG1746), Cgi121 (COG1617), Gcd14 (COG2519), Pus10 (COG1258), SEN2 (COG1676), Tan1 (COG1818), Thg1 (COG4021), TiaS (COG1571), TmcA (COG1444), TmcAL (COG1323), Trl1 (COG5324), Trm4 (COG0144), Trm5 (COG2520), Trm7 (COG0293), TrmFO (COG1206), TrmJ (COG0565), Dcm (COG0270), TrmK (COG2384), TrmL (COG0219), TrmN6 (COG4123), TrmO (COG1720), TrmY (COG1901), Trm1 (COG1867), Trm10 (COG2419), TruD (COG0585), Tyw1 (COG0731), Tyw3 (COG1590),  (COG2117)
